Glutathione metabolism in Mitsuaria sp. H24L5A
Subsystem of Mitsuaria_sp__H24L5A_SEED_model (LuisSoares/MMinte), a genome-scale metabolic model of Mitsuaria sp. H24L5A. It holds 8 reactions and 15 genes.
The model file names no subsystems; reactions are grouped by the subsystem or pathway that their identifiers have in BiGG, VMH, KEGG or MetaCyc, so a group may be only a fragment of its pathway.

- TSH + ROOH <=> H2O + TSST + ROH in the cytosol_0. trypanothione:hydroperoxide oxidoreductase (EC 1.11.1.15), encoded by fig|557855.3.peg.861.
- ATP + Glycine + gamma-Glutamylcysteine => ADP + Phosphate + GSH + H+ in the cytosol_0. gamma-L-Glutamyl-L-cysteine:glycine ligase (ADP-forming) (EC 6.3.2.3), encoded by fig|557855.3.peg.3559.
- H2O2 + 2 GSH => 2 H2O + Oxidized glutathione in the cytosol_0. Glutathione:hydrogen-peroxide oxidoreductase (EC 1.11.1.9), encoded by (fig|557855.3.peg.1949 or fig|557855.3.peg.961) or (fig|557855.3.peg.1949 or fig|557855.3.peg.961).
- NADP + 2 GSH <=> NADPH + H+ + Oxidized glutathione in the cytosol_0. glutathione:NADP+ oxidoreductase (EC 1.6.4.2, 1.8.1.7), encoded by fig|557855.3.peg.5094.
- 2 GSH + H2S2O3 <=> H+ + Sulfite + Oxidized glutathione + H2S in the cytosol_0. Thiosulfate:thiol sulfurtransferase (EC 2.8.1.3), encoded by fig|557855.3.peg.3591.
- H2O + GSH <=> L-Glutamate + Cys-Gly in the cytosol_0. glutathione gamma glutamylaminopeptidase (EC 2.3.2.2, 3.4.19.13), encoded by fig|557855.3.peg.4105 or fig|557855.3.peg.311.
- ATP + L-Glutamate + L-Cysteine => ADP + Phosphate + H+ + gamma-Glutamylcysteine in the cytosol_0. L-Glutamate:L-cysteine gamma-ligase (ADP-forming) (EC 6.3.2.2), encoded by fig|557855.3.peg.905.
- H2O + Cys-Gly <=> Glycine + L-Cysteine in the cytosol_0. L cysteinylglycine dipeptidase (EC 3.4.11.1, 3.4.11.2, 3.4.11.23), encoded by (fig|557855.3.peg.3379 or fig|557855.3.peg.4396) or fig|557855.3.peg.2248 or fig|557855.3.peg.1408 or fig|557855.3.peg.56 or fig|557855.3.peg.2656 or fig|557855.3.peg.56.